Histidine metabolism - Usitatibacter palustris
KEGG pathway upl00340
Organism: Usitatibacter palustris (Prokaryotes > Bacteria > Betaproteobacteria > Usitatibacter)
Genes are placed on KEGG's reference pathway by orthology. The organism may not use every step.
Class: Metabolism > Amino acid metabolism

## Histidine biosynthesis, PRPP => histidine (module M00026, complete in this genome)
(1) 5-Phospho-alpha-D-ribose 1-diphosphate <=> 1-(5-Phospho-D-ribosyl)-ATP. 1-(5-Phospho-D-ribosyl)-ATP + Diphosphate <=> ATP + 5-Phospho-alpha-D-ribose 1-diphosphate (R01071, EC 2.4.2.17). Catalysed by ATP phosphoribosyltransferase: hisG (DSM104440_03213); ATP phosphoribosyltransferase regulatory subunit: hisZ (DSM104440_02519).
(2) 1-(5-Phospho-D-ribosyl)-ATP => Phosphoribosyl-AMP. 1-(5-Phospho-D-ribosyl)-ATP + H2O <=> Phosphoribosyl-AMP + Diphosphate (R04035, EC 3.6.1.31). Catalysed by phosphoribosyl-ATP pyrophosphohydrolase: hisE (DSM104440_03205).
(3) Phosphoribosyl-AMP => 5-(5-Phospho-D-ribosylaminoformimino)-1-(5-phosphoribosyl)-imidazole-4-carboxamide. Phosphoribosyl-AMP + H2O <=> 5-(5-Phospho-D-ribosylaminoformimino)-1-(5-phosphoribosyl)-imidazole-4-carboxamide (R04037, EC 3.5.4.19). Catalysed by phosphoribosyl-AMP cyclohydrolase: hisI (DSM104440_03206).
(4) 5-(5-Phospho-D-ribosylaminoformimino)-1-(5-phosphoribosyl)-imidazole-4-carboxamide <=> N-(5'-Phospho-D-1'-ribulosylformimino)-5-amino-1-(5''-phospho-D-ribosyl)-4-imidazolecarboxamide (R04640, EC 5.3.1.16). Catalysed by phosphoribosylformimino-5-aminoimidazole carboxamide ribotide isomerase: hisA (DSM104440_03208).
(5) N-(5'-Phospho-D-1'-ribulosylformimino)-5-amino-1-(5''-phospho-D-ribosyl)-4-imidazolecarboxamide => D-erythro-1-(Imidazol-4-yl)glycerol 3-phosphate. N-(5'-Phospho-D-1'-ribulosylformimino)-5-amino-1-(5''-phospho-D-ribosyl)-4-imidazolecarboxamide + L-Glutamine <=> D-erythro-1-(Imidazol-4-yl)glycerol 3-phosphate + 1-(5'-Phosphoribosyl)-5-amino-4-imidazolecarboxamide + L-Glutamate (R04558, EC 4.3.2.10). Catalysed by imidazole glycerol-phosphate synthase subunit HisF: hisF (DSM104440_03207); imidazole glycerol-phosphate synthase subunit HisH: hisH (DSM104440_03209).
(6) D-erythro-1-(Imidazol-4-yl)glycerol 3-phosphate => 3-(Imidazol-4-yl)-2-oxopropyl phosphate. D-erythro-1-(Imidazol-4-yl)glycerol 3-phosphate <=> 3-(Imidazol-4-yl)-2-oxopropyl phosphate + H2O (R03457, EC 4.2.1.19). Catalysed by imidazoleglycerol-phosphate dehydratase: hisB (DSM104440_03210).
(7) 3-(Imidazol-4-yl)-2-oxopropyl phosphate <=> L-Histidinol phosphate. L-Histidinol phosphate + 2-Oxoglutarate <=> 3-(Imidazol-4-yl)-2-oxopropyl phosphate + L-Glutamate (R03243, EC 2.6.1.9). Catalysed by histidinol-phosphate aminotransferase: hisC (DSM104440_02368), hisC2 (DSM104440_03211).
(8) L-Histidinol phosphate => L-Histidinol. L-Histidinol phosphate + H2O <=> L-Histidinol + Orthophosphate (R03013, EC 3.1.3.15). Catalysed by histidinol-phosphatase: serB1 (DSM104440_00818).
(9) L-Histidinol => L-Histidinal. L-Histidinol + NAD+ <=> L-Histidinal + NADH + H+ (R03012, EC 1.1.1.23). Catalysed by histidinol dehydrogenase: hisD (DSM104440_03212).
(10) L-Histidinal => L-Histidine. L-Histidinal + H2O + NAD+ <=> L-Histidine + NADH + H+ (R01163, EC 1.1.1.23). Catalysed by histidinol dehydrogenase: hisD.

## Histidine degradation, histidine => N-formiminoglutamate => glutamate (module M00045, complete in this genome)
(1) L-Histidine => Urocanate. L-Histidine <=> Urocanate + Ammonia (R01168, EC 4.3.1.3). Catalysed by histidine ammonia-lyase: hutH (DSM104440_01585).
(2) Urocanate => 4-Imidazolone-5-propanoate. 4-Imidazolone-5-propanoate <=> Urocanate + H2O (R02914, EC 4.2.1.49). Catalysed by urocanate hydratase: hutU (DSM104440_01559).
(3) 4-Imidazolone-5-propanoate => N-Formimino-L-glutamate. 4-Imidazolone-5-propanoate + H2O <=> N-Formimino-L-glutamate (R02288, EC 3.5.2.7). Catalysed by imidazolonepropionase: hutI_1 (DSM104440_01554).
(4) N-Formimino-L-glutamate => N-Formyl-L-glutamate. N-Formimino-L-glutamate + H2O <=> N-Formyl-L-glutamate + Ammonia (R02286, EC 3.5.3.13). Catalysed by formimidoylglutamate deiminase: dadD (DSM104440_01553).
(5) N-Formyl-L-glutamate => L-Glutamate. N-Formyl-L-glutamate + H2O <=> Formate + L-Glutamate (R00525, EC 3.5.1.68). Catalysed by N-formylglutamate deformylase: DSM104440_01558.

## Further reactions
- L-Glutamate + L-Cysteine => gamma-L-Glutamyl-L-cysteine. ATP + L-Glutamate + L-Cysteine <=> ADP + Orthophosphate + gamma-L-Glutamyl-L-cysteine (R00894, EC 6.3.2.2). Catalysed by glutamate---cysteine ligase: DSM104440_03725.
- L-Histidine => Hercynine. L-Histidine + 3 S-Adenosyl-L-methionine + H+ <=> Hercynine + 3 S-Adenosyl-L-homocysteine (R01169, EC 2.1.1.44). Catalysed by L-histidine Nalpha-methyltransferase: egtD (DSM104440_01401).
- Imidazole-4-acetaldehyde => Imidazole-4-acetate. Imidazole-4-acetaldehyde + NAD+ + H2O <=> Imidazole-4-acetate + NADH + H+ (R04065, EC 1.2.1.3). Catalysed by aldehyde dehydrogenase (NAD+): betB_2 (DSM104440_02103).

## Modules complete in this genome
- Histidine biosynthesis, PRPP => histidine (M00026)
- Histidine degradation, histidine => N-formiminoglutamate => glutamate (M00045)
